Heparin biosynthesis in Callorhinus ursinus

Class: Glycan metabolism. Proteins placed by automatic annotation (unreviewed entries).

Member: heparosan-N-sulfate-glucuronate 5-epimerase (EC 5.1.3.17). Genes: GLCE (A0A3Q7Q2D1)
  [heparosan-N-sulfate](n) = [heparan-N-sulfate](n) [RHEA:20197]
Member: [heparan sulfate]-glucosamine N-sulfotransferase (EC 2.8.2.8). Genes: NDST1 (A0A3Q7NXU0)
  alpha-D-glucosaminyl-[heparan sulfate](n) + 3'-phosphoadenylyl sulfate = N-sulfo-alpha-D-glucosaminyl-[heparan sulfate](n) + adenosine 3',5'-bisphosphate + 2 H(+) [RHEA:21980]
Other members. Genes: NDST2 (A0A3Q7MHE2), LOC112826011 (A0A3Q7P7M3), LOC112826013 (A0A3Q7QNJ6)
